# Non-homologous end-joining - Magallana gigas (Pacific oyster)
KEGG pathway crg03450
Organism: Magallana gigas (Pacific oyster) (Eukaryotes > Animals > other Protostomes > Mollusks)
Genes are placed on KEGG's reference pathway by orthology. The organism may not use every step.
Class: Genetic Information Processing > Replication and repair

Nonhomologous end joining (NHEJ) eliminates DNA double-strand breaks (DSBs) by direct ligation. NHEJ involves binding of the KU heterodimer to double-stranded DNA ends, recruitment of DNA-PKcs (MRX complex in yeast), processing of ends, and recruitment of the DNA ligase IV (LIG4)-XRCC4 complex, which brings about ligation. A recent study shows that bacteria accomplish NHEJ using just two proteins (Ku and DNA ligase), whereas eukaryotes require many factors. NHEJ repairs DSBs at all stages of the cell cycle, bringing about the ligation of two DNA DSBs without the need for sequence homology, and so is error-prone.

## Genes
- 105344137: DNA polymerase lambda isoform X1 [K03512; EC 2.7.7.7, 4.2.99.-]
- 105326976: DNA-directed DNA/RNA polymerase mu [K03513; EC 2.7.7.7]
- 105322124: flap endonuclease 1 [K04799; EC 3.1.-.-]
- 105317076: DNA-dependent protein kinase catalytic subunit [K06642; EC 2.7.11.1]
- 105336061: DNA ligase 4 [K10777; EC 6.5.1.1]
- 105348988: LOW QUALITY PROTEIN: double-strand break repair protein MRE11 [K10865]
- 117684366: double-strand break repair protein MRE11-like [K10865]
- 105348735: DNA repair protein RAD50 isoform X1 [K10866; EC 3.6.-.-]
- 105339795: X-ray repair cross-complementing protein 5 isoform X1 [K10884]
- 105326426: X-ray repair cross-complementing protein 5 [K10885]
- 105319975: protein artemis isoform X1 [K10887; EC 3.1.-.-]
- 105329904: non-homologous end-joining factor 1 [K10980]
